5-phospho-alpha-D-ribose 1-diphosphate biosynthesis in Streptomyces turgidiscabies Car8

Class: Metabolic intermediate biosynthesis. Proteins placed by automatic annotation (unreviewed entries).

Sub-pathway: 5-phospho-alpha-D-ribose 1-diphosphate from D-ribose 5-phosphate (route I)
Step 1 of 1: ribose-phosphate diphosphokinase (EC 2.7.6.1). Genes: prs (STRTUCAR8_06619, L7ET98)
  D-ribose 5-phosphate + ATP = 5-phospho-alpha-D-ribose 1-diphosphate + AMP + H(+) [RHEA:15609]
